AGORA2 Anaerostipes hadrus ERR1022376: Glycine, serine, alanine, and threonine metabolism
Organism: Anaerostipes hadrus ERR1022376
13 reactions and 32 genes.

1. aspartate kinase, irreversible (ASPKi)
   L-aspartate + ATP -> 4-Phospho-L-aspartate + ADP  (cytosol)
   Genes: ERR1022376.contigs.RAST.CDS.630 or ERR1022376.contigs.RAST.CDS.459 or ERR1022376.contigs.RAST.CDS.2512

2. aspartate-semialdehyde dehydrogenase (ASAD), EC 1.2.1.11
   L-Aspartate 4-semialdehyde + NADP+ + phosphate <-> 4-Phospho-L-aspartate + H+ + NADPH  (cytosol)
   Genes: ERR1022376.contigs.RAST.CDS.5121 or ERR1022376.contigs.RAST.CDS.4855

3. homoserine dehydrogenase (NADH) (HSDx), EC 1.1.1.3
   L-homoserine + NAD+ <-> L-Aspartate 4-semialdehyde + H+ + NADH  (cytosol)
   Genes: ERR1022376.contigs.RAST.CDS.3086 or ERR1022376.contigs.RAST.CDS.631

4. homoserine dehydrogenase (NADPH) (HSDy), EC 1.1.1.3
   L-homoserine + NADP+ <-> L-Aspartate 4-semialdehyde + H+ + NADPH  (cytosol)
   Genes: ERR1022376.contigs.RAST.CDS.3086 or ERR1022376.contigs.RAST.CDS.631

5. homoserine kinase (HSK), EC 2.7.1.39
   ATP + L-homoserine -> ADP + H+ + O-phosphonato-L-homoserine(2-)  (cytosol)
   Genes: ERR1022376.contigs.RAST.CDS.5301

6. Threonine Synthase (THRS), EC 4.2.3.1
   H2O + O-phosphonato-L-homoserine(2-) -> phosphate + L-threonine  (cytosol)
   Genes: ERR1022376.contigs.RAST.CDS.2969 or ERR1022376.contigs.RAST.CDS.5055

7. Threonine aldolase (THRAi)
   L-threonine -> Acetaldehyde + Glycine  (cytosol)
   Genes: ERR1022376.contigs.RAST.CDS.2438 or ERR1022376.contigs.RAST.CDS.5409

8. L-Threonine Deaminase (THRD_L), EC 4.3.1.19
   L-threonine -> 2-Oxobutanoate + Ammonium  (cytosol)
   Genes: (ERR1022376.contigs.RAST.CDS.5427 or ERR1022376.contigs.RAST.CDS.1241) or ERR1022376.contigs.RAST.CDS.5198

9. 3-Phospho-D-glycerateNAD+ 2-oxidoreductase (PGCDr), EC 1.1.1.95
   3-Phospho-D-glycerate + NAD+ <-> 3-phosphonatooxypyruvate(3-) + H+ + NADH  (cytosol)
   Genes: ERR1022376.contigs.RAST.CDS.2302 or ERR1022376.contigs.RAST.CDS.5492 or ERR1022376.contigs.RAST.CDS.876 or ERR1022376.contigs.RAST.CDS.4502 or ERR1022376.contigs.RAST.CDS.5480 or ERR1022376.contigs.RAST.CDS.2274 or ERR1022376.contigs.RAST.CDS.5638 or ERR1022376.contigs.RAST.CDS.4854 or ERR1022376.contigs.RAST.CDS.4960 or ERR1022376.contigs.RAST.CDS.3254 or ERR1022376.contigs.RAST.CDS.5435 or ERR1022376.contigs.RAST.CDS.2524

10. Phosphoserine Transaminase (PSERT), EC 2.6.1.52
   3-phosphonatooxypyruvate(3-) + L-glutamate -> 2-Oxoglutarate + O-Phospho-L-serine  (cytosol)
   Genes: ERR1022376.contigs.RAST.CDS.4853 or ERR1022376.contigs.RAST.CDS.2303

11. Phosphoserine Phosphatase (L-Serine) (PSP_L), EC 3.1.3.3
   H2O + O-Phospho-L-serine -> phosphate + L-serine  (cytosol)
   Genes: ERR1022376.contigs.RAST.CDS.5301

12. glycine hydroxymethyltransferase (GHMT2)
   L-serine + 5,6,7,8-Tetrahydrofolate -> Glycine + H2O + 5,10-Methylenetetrahydrofolate  (cytosol)
   Genes: ERR1022376.contigs.RAST.CDS.2751 or ERR1022376.contigs.RAST.CDS.458

13. serine-pyruvate aminotransferase (SPTc), EC 2.6.1.51
   Pyruvate + L-serine <-> L-alanine + 3-hydroxypyruvate  (cytosol)
   Genes: ERR1022376.contigs.RAST.CDS.4577 and unknown gene

Genes: ERR1022376.contigs.RAST.CDS.5121, ERR1022376.contigs.RAST.CDS.4855, ERR1022376.contigs.RAST.CDS.630, ERR1022376.contigs.RAST.CDS.459, ERR1022376.contigs.RAST.CDS.2512, ERR1022376.contigs.RAST.CDS.2751, ERR1022376.contigs.RAST.CDS.458, ERR1022376.contigs.RAST.CDS.3086, ERR1022376.contigs.RAST.CDS.631, ERR1022376.contigs.RAST.CDS.5301, ERR1022376.contigs.RAST.CDS.2302, ERR1022376.contigs.RAST.CDS.5492, ERR1022376.contigs.RAST.CDS.876, ERR1022376.contigs.RAST.CDS.4502, ERR1022376.contigs.RAST.CDS.5480, ERR1022376.contigs.RAST.CDS.2274, ERR1022376.contigs.RAST.CDS.5638, ERR1022376.contigs.RAST.CDS.4854, ERR1022376.contigs.RAST.CDS.4960, ERR1022376.contigs.RAST.CDS.3254, ERR1022376.contigs.RAST.CDS.5435, ERR1022376.contigs.RAST.CDS.2524, ERR1022376.contigs.RAST.CDS.4853, ERR1022376.contigs.RAST.CDS.2303, ERR1022376.contigs.RAST.CDS.4577, ERR1022376.contigs.RAST.CDS.2438, ERR1022376.contigs.RAST.CDS.5409, ERR1022376.contigs.RAST.CDS.5427, ERR1022376.contigs.RAST.CDS.1241, ERR1022376.contigs.RAST.CDS.5198, ERR1022376.contigs.RAST.CDS.2969, ERR1022376.contigs.RAST.CDS.5055